Non-homologous end-joining - Thermothielavioides terrestris
KEGG pathway ttt03450
Organism: Thermothielavioides terrestris (Eukaryotes > Fungi > Ascomycetes > Sordariomycetes)
Projected from a reference pathway through KEGG orthologs, so not all of it need apply to this organism.
Class: Genetic Information Processing > Replication and repair

Nonhomologous end joining (NHEJ) eliminates DNA double-strand breaks (DSBs) by direct ligation. NHEJ involves binding of the KU heterodimer to double-stranded DNA ends, recruitment of DNA-PKcs (MRX complex in yeast), processing of ends, and recruitment of the DNA ligase IV (LIG4)-XRCC4 complex, which brings about ligation. A recent study shows that bacteria accomplish NHEJ using just two proteins (Ku and DNA ligase), whereas eukaryotes require many factors. NHEJ repairs DSBs at all stages of the cell cycle, bringing about the ligation of two DNA DSBs without the need for sequence homology, and so is error-prone.

## Genes
  THITE_2115421: hypothetical protein [K10884]
  THITE_2119725: hypothetical protein [K10885]
  THITE_48711: hypothetical protein [K10887; EC 3.1.-.-]
  THITE_2080045: hypothetical protein [K10777; EC 6.5.1.1]
  THITE_2107200: hypothetical protein [K10777; EC 6.5.1.1]
  THITE_2120798: hypothetical protein [K10866; EC 3.6.-.-]
  THITE_2122946: hypothetical protein [K10865]
  THITE_2087560: hypothetical protein [K10981; EC 2.7.7.7]
  THITE_2106802: hypothetical protein [K10981; EC 2.7.7.7]
  THITE_2117171: hypothetical protein [K04799; EC 3.1.-.-]
